Gluconeogenesis in Rhododendron williamsianum

Class: Carbohydrate biosynthesis. Proteins placed by automatic annotation (unreviewed entries).

Member: phosphoenolpyruvate carboxykinase (ATP) (EC 4.1.1.49). Genes: C3L33_18566 (A0A6A4KV85), C3L33_10783 (A0A6A4LM23)
  oxaloacetate + ATP = phosphoenolpyruvate + ADP + CO2 [RHEA:18617]
